# Biosynthesis of various siderophores - Azospirillum thermophilum
KEGG pathway azz00975
Organism: Azospirillum thermophilum (Prokaryotes > Bacteria > Alphaproteobacteria > Azospirillum)
Derived from the reference map by orthology, which does not show that the pathway is active here.
Class: Metabolism > Biosynthesis of other secondary metabolites

Reactions
  O-Phospho-L-serine => N-[(2S)-2-Amino-2-carboxyethyl]-L-glutamate. O-Phospho-L-serine + L-Glutamate <=> N-[(2S)-2-Amino-2-carboxyethyl]-L-glutamate + Orthophosphate (R11705, EC 2.5.1.140). Catalysed by N-(2-amino-2-carboxyethyl)-L-glutamate synthase: DEW08_19760.
  3-Dehydroshikimate => 3,4-Dihydroxybenzoate. 3-Dehydroshikimate <=> 3,4-Dihydroxybenzoate + H2O (R01627, EC 4.2.1.118). Catalysed by 3-dehydroshikimate dehydratase: DEW08_01155.
  N8,N'8-Citryl-bis(spermidine) => N1-(3,4-Dihydroxybenzoyl)-N8,N'8-citryl-bis(spermidine). N8,N'8-Citryl-bis(spermidine) + 3,4-Dihydroxybenzoyl-[aryl-carrier protein] <=> N1-(3,4-Dihydroxybenzoyl)-N8,N'8-citryl-bis(spermidine) + Aryl-carrier protein (R12600). Catalysed by petrobactin synthase: DEW08_01150.
  N-Citryl-spermidine + 3,4-Dihydroxybenzoyl-[aryl-carrier protein] => N1-(3,4-Dihydroxybenzoyl)-N8-citryl spermidine. N-Citryl-spermidine + 3,4-Dihydroxybenzoyl-[aryl-carrier protein] <=> N1-(3,4-Dihydroxybenzoyl)-N8-citryl spermidine + Aryl-carrier protein (R12597). Catalysed by petrobactin synthase: DEW08_01150.
  N1-(3,4-Dihydroxybenzoyl)-N8,N'8-citryl-bis(spermidine) => Petrobactin. N1-(3,4-Dihydroxybenzoyl)-N8,N'8-citryl-bis(spermidine) + 3,4-Dihydroxybenzoyl-[aryl-carrier protein] <=> Petrobactin + Aryl-carrier protein (R12601). Catalysed by petrobactin synthase: DEW08_01150.
  Links L-2,4-Diaminobutanoate and 1,3-Diaminopropane. L-2,4-Diaminobutanoate <=> 1,3-Diaminopropane + CO2 (R07650, EC 4.1.1.86). Catalysed by L-2,4-diaminobutyrate decarboxylase: DEW08_28370.

Other genes on the map
  DEW08_01140: IucA/IucC family protein [K24108; EC 6.3.2.-]
